Heme O biosynthesis in Microbacterium hatanonis

Class: Porphyrin-containing compound metabolism. Proteins placed by automatic annotation (unreviewed entries).

Sub-pathway: heme O from protoheme
Step 1 of 1: heme o synthase (EC 2.5.1.141). Genes: ctaB (FVP77_05460, A0A5C8I1M5)
  heme b + (2E,6E)-farnesyl diphosphate + H2O = Fe(II)-heme o + diphosphate [RHEA:28070]
